Organism: Aminobacter aganoensis. Proteins placed by automatic annotation (unreviewed entries).

Sub-pathway: 2-oxobutanoate from L-threonine
Step 1 of 1: threonine ammonia-lyase (EC 4.3.1.19). Genes: ilvA (GGR00_002384, A0A7X0KL21)
  L-threonine = 2-oxobutanoate + NH4(+) [RHEA:22108]

Sub-pathway: 2-oxobutanoate from pyruvate
Step 1 of 3: (R)-citramalate synthase (EC 2.3.3.21). Genes: GGR00_001048 (A0A7X0KJN3)
  pyruvate + acetyl-CoA + H2O = (3R)-citramalate + CoA + H(+) [RHEA:19045]

Sub-pathway: L-isoleucine from 2-oxobutanoate
Step 1 of 4: acetolactate synthase (EC 2.2.1.6). Genes: GGR00_000663 (A0A7X0F4F3), GGR00_000662 (A0A7X0F4I4)
  2 pyruvate + H(+) = (2S)-2-acetolactate + CO2 [RHEA:25249]
Step 2 of 4: ketol-acid reductoisomerase (NADP(+)) (EC 1.1.1.86); ketol-acid reductoisomerase [NAD(P)(+)] (EC 1.1.1.383). Genes: ilvC (GGR00_000645, A0A7X0F4E8)
  (2R)-2,3-dihydroxy-3-methylbutanoate + NADP(+) = (2S)-2-acetolactate + NADPH + H(+) [RHEA:22068]
  (2R,3R)-2,3-dihydroxy-3-methylpentanoate + NADP(+) = (S)-2-ethyl-2-hydroxy-3-oxobutanoate + NADPH + H(+) [RHEA:13493]
Step 3 of 4: dihydroxy-acid dehydratase (EC 4.2.1.9). Genes: ilvD (GGR00_003725, A0A7X0KMA2)
  (2R,3R)-2,3-dihydroxy-3-methylpentanoate = (S)-3-methyl-2-oxopentanoate + H2O [RHEA:27694]
  (2R)-2,3-dihydroxy-3-methylbutanoate = 3-methyl-2-oxobutanoate + H2O [RHEA:24809]
Step 4 of 4: branched-chain-amino-acid transaminase (EC 2.6.1.42). Genes: ilvE (GGR00_002775, A0A7X0F8L2)
  L-valine + 2-oxoglutarate = 3-methyl-2-oxobutanoate + L-glutamate [RHEA:24813]
  L-leucine + 2-oxoglutarate = 4-methyl-2-oxopentanoate + L-glutamate [RHEA:18321]
  L-isoleucine + 2-oxoglutarate = (S)-3-methyl-2-oxopentanoate + L-glutamate [RHEA:24801]

Pathway: L-isoleucine biosynthesis (amino-acid biosynthesis) in Aminobacter aganoensis.
